# Homologous recombination - Plasmodium cynomolgi
KEGG pathway pcy03440
Organism: Plasmodium cynomolgi (Eukaryotes > Protists > Alveolates > Apicomplexans)
Genes are placed on KEGG's reference pathway by orthology. The organism may not use every step.
Class: Genetic Information Processing > Replication and repair

## Genes
- PCYB_103280: single-strand binding protein [K03111]
- PCYB_021630: DNA repair exonuclease [K10865]
- PCYB_032570: hypothetical protein [K10881]
- PCYB_031730: replication factor a protein [K07466]
- PCYB_127300: hypothetical protein [K10740]
- PCYB_091440: DNA repair protein RAD51 [K04482]
- PCYB_012360: DNA repair protein rhp54 [K10875; EC 5.6.2.-]
- PCYB_061130: DNA polymerase delta catalytic subunit [K02327; EC 2.7.7.7]
- PCYB_084130: DNA polymerase delta small subunit [K02328]
- PCYB_072610: DNA helicase [K10901; EC 5.6.2.4]
- PCYB_121660: DNA topoisomerase III alpha [K03165; EC 5.6.2.1]
